Non-phosphorylated Entner-Doudoroff pathway in Candidatus Tokpelaia hoelldoblerii

Genome GCA_002005325.1 (Alphaproteobacteria); 3 of 11 orthologous groups present.

- Gdh, Glucose 1-dehydrogenase (COG1063; EC 1.1.1.47): BHV28_04270 (AQS41140.1, 359 aa), BHV28_04530 (AQS41165.1, 351 aa)
- Gld, Glucose 1-dehydrogenase (COG2303; EC 1.1.5.9): BHV28_01360 (AQS40861.1, 562 aa), BHV28_17410 (AQS42410.1, 588 aa)
- GckA, Glycerate 2-kinase (COG2379; EC 2.7.1.165): BHV28_04920 (AQS41203.1, 427 aa)
Not found in this genome: Gnl (COG3386), GntK (COG3265), GntF (COG1070), Gad (COG4948), CutA (COG1529), CutB (COG1319), CutC (COG2080), GarK (COG1929)
